# Protein homeostasis > ubiquitin-proteasome system > ubiquitin-fold protein deconjugation > RUB deconjugation > deneddylase activities > hydrolase (UCH3)

Organism: Brassica napus
Source: MapMan bin assignment (PLAZA 5.0)

Genes assigned to this bin (4):
C01p11160, C07p48810, A03p50490, A01p09590

Identifier: 19.2.3.3.2.2
Parent bin: Protein homeostasis > ubiquitin-proteasome system > ubiquitin-fold protein deconjugation > RUB deconjugation > deneddylase activities
